Oxidative phosphorylation in Vannielia litorea

Class: Energy metabolism. Proteins placed by automatic annotation (unreviewed entries).

Member: cytochrome-c oxidase (EC 7.1.1.9). Genes: SAMN05444002_0855 (A0A1N6EJR5), SAMN05444002_2066 (A0A1N6FYM2), SAMN05444002_3180 (A0A1N6H999)
  4 Fe(II)-[cytochrome c] + O2 + 8 H(+)(in) = 4 Fe(III)-[cytochrome c] + 2 H2O + 4 H(+)(out) [RHEA:11436]
Other members. Genes: SAMN05444002_3177 (A0A1N6H930)
